Tricarboxylic acid cycle in Catellatospora coxensis

Class: Carbohydrate metabolism. Proteins placed by automatic annotation (unreviewed entries).

Sub-pathway: (S)-malate from fumarate
Step 1 of 1: fumarate hydratase (EC 4.2.1.2). Genes: fumC (Cco03nite_67720, A0A8J3L143)
  (S)-malate = fumarate + H2O [RHEA:12460]

Sub-pathway: isocitrate from oxaloacetate
Step 1 of 2: citrate synthase (unknown stereospecificity) (EC 2.3.3.16); citrate (Si)-synthase (EC 2.3.3.1). Genes: gltA (Cco03nite_45540, A0A8J3L2K3)
  oxaloacetate + acetyl-CoA + H2O = citrate + CoA + H(+) [RHEA:16845]
Step 2 of 2: aconitate hydratase (EC 4.2.1.3). Genes: Cco03nite_49520 (A0A8J3P900)
  citrate = D-threo-isocitrate [RHEA:10336]

Sub-pathway: succinyl-CoA from 2-oxoglutarate (dehydrogenase route)
Step 1 of 1: dihydrolipoyllysine-residue succinyltransferase (EC 2.3.1.61); oxoglutarate dehydrogenase (succinyl-transferring) (EC 1.2.4.2). Genes: kgd (Cco03nite_79110, A0A8J3L9Y5)
  N(6)-[(R)-dihydrolipoyl]-L-lysyl-[protein] + succinyl-CoA = N(6)-[(R)-S(8)-succinyldihydrolipoyl]-L-lysyl-[protein] + CoA [RHEA:15213]
  N(6)-[(R)-lipoyl]-L-lysyl-[protein] + 2-oxoglutarate + H(+) = N(6)-[(R)-S(8)-succinyldihydrolipoyl]-L-lysyl-[protein] + CO2 [RHEA:12188]

Sub-pathway: succinate from succinyl-CoA (ligase route)
Step 1 of 1: succinate--CoA ligase (ADP-forming) (EC 6.2.1.5); succinate--CoA ligase (GDP-forming) (EC 6.2.1.4). Genes: sucD (Cco03nite_68570, A0A8J3PAS6), sucC1 (Cco03nite_68580, A0A8J3PB82)
  succinate + ATP + CoA = succinyl-CoA + ADP + phosphate [RHEA:17661]
  GTP + succinate + CoA = succinyl-CoA + GDP + phosphate [RHEA:22120]

Not placed at a step:
Other members. Genes: Cco03nite_57920 (A0A8J3P9R6)
